L-serine biosynthesis in Acinetobacter beijerinckii CIP 110307

Class: Amino-acid biosynthesis. Proteins placed by automatic annotation (unreviewed entries).

Sub-pathway: L-serine from 3-phospho-D-glycerate
Step 1 of 3: phosphoglycerate dehydrogenase (EC 1.1.1.95); 2-oxoglutarate reductase (EC 1.1.1.399). Genes: F933_01458 (N9E999)
  (2R)-3-phosphoglycerate + NAD(+) = 3-phosphooxypyruvate + NADH + H(+) [RHEA:12641]
  (R)-2-hydroxyglutarate + NAD(+) = 2-oxoglutarate + NADH + H(+) [RHEA:49612]
Step 2 of 3: phosphoserine transaminase (EC 2.6.1.52). Genes: serC (F933_03160, N9F735)
  O-phospho-L-serine + 2-oxoglutarate = 3-phosphooxypyruvate + L-glutamate [RHEA:14329]
  4-(phosphooxy)-L-threonine + 2-oxoglutarate = (R)-3-hydroxy-2-oxo-4-phosphooxybutanoate + L-glutamate [RHEA:16573]
Step 3 of 3: phosphoserine phosphatase (EC 3.1.3.3). Genes: F933_01719 (N9FQM9)
  O-phospho-D-serine + H2O = D-serine + phosphate [RHEA:24873]
  O-phospho-L-serine + H2O = L-serine + phosphate [RHEA:21208]
